Enzyme classification > EC_2 transferases > EC_2.7 transferase transferring phosphorus-containing group
Fragaria vesca, MapMan bin assignment (PLAZA 5.0)

Identifier: 50.2.7
Parent bin: Enzyme classification > EC_2 transferases

Genes assigned to this bin (294):
FvH4_1g00100 FvH4_1g01322 FvH4_1g01350 FvH4_1g01363 FvH4_1g01365 FvH4_1g01390 FvH4_1g01420 FvH4_1g03330 FvH4_1g03331 FvH4_1g03780 FvH4_1g03860 FvH4_1g06230 FvH4_1g06670 FvH4_1g07120 FvH4_1g11130 FvH4_1g13810 FvH4_1g14230 FvH4_1g14282 FvH4_1g14300 FvH4_1g15270 FvH4_1g15360 FvH4_1g15410 FvH4_1g15430 FvH4_1g17770 FvH4_1g19540
FvH4_1g19560 FvH4_1g19940 FvH4_1g22043 FvH4_1g22060 FvH4_1g22960 FvH4_1g22970 FvH4_1g23020 FvH4_1g23370 FvH4_1g23380 FvH4_1g23390 FvH4_1g23400 FvH4_1g27210 FvH4_1g27612 FvH4_1g28080 FvH4_1g29580 FvH4_2g03270 FvH4_2g03430 FvH4_2g03470 FvH4_2g07670 FvH4_2g09830 FvH4_2g14250 FvH4_2g15260 FvH4_2g15960 FvH4_2g16100 FvH4_2g16890
FvH4_2g26020 FvH4_2g26161 FvH4_2g26162 FvH4_2g27610 FvH4_2g27702 FvH4_2g29543 FvH4_2g29875 FvH4_2g29877 FvH4_2g31790 FvH4_3g00800 FvH4_3g02771 FvH4_3g02772 FvH4_3g02830 FvH4_3g03434 FvH4_3g03460 FvH4_3g03541 FvH4_3g04850 FvH4_3g06991 FvH4_3g07041 FvH4_3g07510 FvH4_3g07541 FvH4_3g09750 FvH4_3g10100 FvH4_3g10320 FvH4_3g10461
FvH4_3g10500 FvH4_3g10520 FvH4_3g10560 FvH4_3g12590 FvH4_3g14230 FvH4_3g14370 FvH4_3g15080 FvH4_3g15100 FvH4_3g15110 FvH4_3g15120 FvH4_3g15130 FvH4_3g15160 FvH4_3g15690 FvH4_3g16200 FvH4_3g16410 FvH4_3g19350 FvH4_3g19400 FvH4_3g21351 FvH4_3g22070 FvH4_3g22150 FvH4_3g23970 FvH4_3g23980 FvH4_3g24241 FvH4_3g24290 FvH4_3g24430
FvH4_3g27960 FvH4_3g32500 FvH4_3g37110 FvH4_3g37722 FvH4_3g37810 FvH4_3g39380 FvH4_3g40610 FvH4_3g43370 FvH4_3g43401 FvH4_3g43402 FvH4_3g43403 FvH4_3g43440 FvH4_3g43710 FvH4_3g43780 FvH4_3g43920 FvH4_3g44041 FvH4_4g01160 FvH4_4g01620 FvH4_4g02170 FvH4_4g04540 FvH4_4g06650 FvH4_4g11000 FvH4_4g11041 FvH4_4g11063 FvH4_4g12350
FvH4_4g12900 FvH4_4g14150 FvH4_4g14310 FvH4_4g14630 FvH4_4g15750 FvH4_4g18290 FvH4_4g19751 FvH4_4g19753 FvH4_4g20110 FvH4_4g20150 FvH4_4g20151 FvH4_4g20160 FvH4_4g21250 FvH4_4g22580 FvH4_4g22780 FvH4_4g23630 FvH4_4g26830 FvH4_4g26890 FvH4_4g26891 FvH4_4g26892 FvH4_4g26893 FvH4_4g26940 FvH4_4g26950 FvH4_4g26961 FvH4_4g27240
FvH4_4g27851 FvH4_4g29700 FvH4_4g31690 FvH4_4g33230 FvH4_4g33281 FvH4_4g33440 FvH4_4g34050 FvH4_4g34420 FvH4_4g34450 FvH4_4g34600 FvH4_5g04230 FvH4_5g04300 FvH4_5g04690 FvH4_5g08260 FvH4_5g11780 FvH4_5g11890 FvH4_5g15840 FvH4_5g17180 FvH4_5g17820 FvH4_5g18620 FvH4_5g19220 FvH4_5g19340 FvH4_5g19350 FvH4_5g19360 FvH4_5g21390
FvH4_5g22250 FvH4_5g22251 FvH4_5g24120 FvH4_5g29321 FvH4_5g31680 FvH4_5g34520 FvH4_5g34890 FvH4_5g35880 FvH4_5g37560 FvH4_5g37570 FvH4_5g37580 FvH4_5g37590 FvH4_5g37790 FvH4_5g37800 FvH4_6g00257 FvH4_6g01140 FvH4_6g01480 FvH4_6g01490 FvH4_6g05850 FvH4_6g09191 FvH4_6g09210 FvH4_6g11600 FvH4_6g11681 FvH4_6g12881 FvH4_6g15760
FvH4_6g17480 FvH4_6g20240 FvH4_6g20790 FvH4_6g22370 FvH4_6g23830 FvH4_6g23840 FvH4_6g25850 FvH4_6g26420 FvH4_6g26430 FvH4_6g26450 FvH4_6g26451 FvH4_6g28430 FvH4_6g28450 FvH4_6g28540 FvH4_6g28910 FvH4_6g30110 FvH4_6g32660 FvH4_6g32670 FvH4_6g32690 FvH4_6g32691 FvH4_6g32700 FvH4_6g32740 FvH4_6g32750 FvH4_6g33210 FvH4_6g35060
FvH4_6g35583 FvH4_6g35910 FvH4_6g36890 FvH4_6g38120 FvH4_6g39021 FvH4_6g43230 FvH4_6g44061 FvH4_6g44100 FvH4_6g44106 FvH4_6g44108 FvH4_6g44140 FvH4_6g44160 FvH4_6g44200 FvH4_6g44240 FvH4_6g44246 FvH4_6g45200 FvH4_6g47250 FvH4_6g52670 FvH4_6g52680 FvH4_6g52940 FvH4_7g00200 FvH4_7g01890 FvH4_7g03770 FvH4_7g04150 FvH4_7g04160
FvH4_7g04170 FvH4_7g04440 FvH4_7g04460 FvH4_7g04790 FvH4_7g05990 FvH4_7g06000 FvH4_7g06001 FvH4_7g06010 FvH4_7g06020 FvH4_7g06060 FvH4_7g06490 FvH4_7g07260 FvH4_7g07340 FvH4_7g07890 FvH4_7g08810 FvH4_7g08811 FvH4_7g09050 FvH4_7g11590 FvH4_7g13230 FvH4_7g13250 FvH4_7g14360 FvH4_7g14383 FvH4_7g14410 FvH4_7g14701 FvH4_7g14760
FvH4_7g15082 FvH4_7g15420 FvH4_7g18940 FvH4_7g19720 FvH4_7g20430 FvH4_7g20630 FvH4_7g22550 FvH4_7g22580 FvH4_7g22590 FvH4_7g22593 FvH4_7g24270 FvH4_7g24280 FvH4_7g24291 FvH4_7g24300 FvH4_7g27191 FvH4_7g33580 FvH4_7g33591 FvH4_7g33670 FvH4_7g33870
